Organism: Kutzneria albida DSM 43870, genome GCF_000525635.1 (Actinomycetota); 9 of 12 orthologous groups of one pathway present.

- MenF, Isochorismate synthase (COG1169; EC 5.4.4.2): KALB_RS23715 (WP_081789948.1, 397 aa), KALB_RS40860 (WP_025361464.1, 415 aa)
  chorismate = isochorismate
- MenD, 2-succinyl-5-enolpyruvyl-6-hydroxy-3-cyclohexene-1-carboxylate synthase (COG1165; EC 2.2.1.9): KALB_RS40870 (WP_025361466.1, 563 aa)
  isochorismate + 2-oxoglutarate + H(+) = 5-enolpyruvoyl-6-hydroxy-2-succinyl-cyclohex-3-ene-1-carboxylate + CO2
- MenH, 2-succinyl-6-hydroxy-2,4-cyclohexadiene-1-carboxylate synthase (COG0596; EC 4.2.99.20): KALB_RS00215 (WP_025353710.1, 266 aa), KALB_RS00410 (WP_025353749.1, 293 aa), KALB_RS01575 (WP_236650152.1, 289 aa), KALB_RS01995 (WP_081789802.1, 231 aa), KALB_RS02190 (WP_025354087.1, 247 aa), KALB_RS04915 (WP_025354613.1, 296 aa), KALB_RS04955 (WP_042220253.1, 299 aa), KALB_RS04970 (WP_025354624.1, 340 aa), KALB_RS05025 (WP_025354635.1, 255 aa), KALB_RS05315 (WP_236650178.1, 500 aa), KALB_RS06665 (WP_025354946.1, 471 aa), KALB_RS06710 (WP_025354955.1, 326 aa), KALB_RS07290 (WP_025355066.1, 300 aa), KALB_RS09195 (WP_025355429.1, 342 aa), KALB_RS10730 (WP_035976754.1, 261 aa), KALB_RS10835 (WP_236650218.1, 284 aa), KALB_RS11490 (WP_030111128.1, 269 aa), KALB_RS12920 (WP_025356136.1, 282 aa), KALB_RS13125 (WP_025356171.1, 574 aa), KALB_RS14705 (WP_025356474.1, 264 aa), KALB_RS15260 (WP_025356579.1, 243 aa), KALB_RS15600 (WP_030109257.1, 282 aa), KALB_RS16330 (WP_030109507.1, 419 aa), KALB_RS16600 (WP_025356836.1, 229 aa), KALB_RS16785 (WP_025356874.1, 278 aa), KALB_RS17150 (WP_030108912.1, 260 aa), KALB_RS17245 (WP_025356966.1, 221 aa), KALB_RS18585 (WP_030111189.1, 233 aa), KALB_RS18690 (WP_025357242.1, 279 aa), KALB_RS18835 (WP_148309524.1, 148 aa), KALB_RS18860 (WP_025357275.1, 262 aa), KALB_RS18865 (WP_025357276.1, 235 aa), KALB_RS19285 (WP_025357357.1, 266 aa), KALB_RS19355 (WP_025357369.1, 335 aa), KALB_RS19765 (WP_025357446.1, 313 aa), KALB_RS20065 (WP_025357503.1, 265 aa), KALB_RS20800 (WP_025357644.1, 373 aa), KALB_RS21010 (WP_025357684.1, 285 aa), KALB_RS21095 (WP_025357700.1, 319 aa), KALB_RS21430 (WP_025357766.1, 260 aa), KALB_RS21920 (WP_025357859.1, 228 aa), KALB_RS22130 (WP_025357901.1, 346 aa), KALB_RS22860 (WP_025358038.1, 303 aa), KALB_RS23020 (WP_025358069.1, 315 aa), KALB_RS23615 (WP_025358178.1, 296 aa), KALB_RS24670 (WP_025358382.1, 388 aa), KALB_RS24810 (WP_081789480.1, 287 aa), KALB_RS25250 (WP_030110626.1, 276 aa), KALB_RS26115 (WP_025358648.1, 269 aa), KALB_RS27320 (WP_025358867.1, 242 aa), KALB_RS27745 (WP_081789550.1, 571 aa), KALB_RS28055 (WP_025359008.1, 292 aa), KALB_RS28955 (WP_042220897.1, 263 aa), KALB_RS29525 (WP_236650052.1, 240 aa), KALB_RS30970 (WP_236650060.1, 276 aa), KALB_RS31045 (WP_025359576.1, 294 aa), KALB_RS31065 (WP_030109902.1, 265 aa), KALB_RS35205 (WP_025360373.1, 221 aa), KALB_RS36235 (WP_035968448.1, 280 aa), KALB_RS36500 (WP_025360623.1, 303 aa), KALB_RS37060 (WP_025360732.1, 280 aa), KALB_RS37135 (WP_025360746.1, 250 aa), KALB_RS37540 (WP_025360827.1, 270 aa), KALB_RS37770 (WP_025360871.1, 251 aa), KALB_RS39000 (WP_025361108.1, 286 aa), KALB_RS39750 (WP_025361252.1, 264 aa), KALB_RS40145 (WP_025361329.1, 366 aa), KALB_RS41220 (WP_236650126.1, 271 aa), KALB_RS41270 (WP_025361543.1, 246 aa), KALB_RS41590 (WP_025361602.1, 289 aa), KALB_RS42460 (WP_025361772.1, 272 aa), KALB_RS45925 (WP_030107919.1, 272 aa), KALB_RS47995 (WP_025361097.1, 306 aa)
  5-enolpyruvoyl-6-hydroxy-2-succinyl-cyclohex-3-ene-1-carboxylate = (1R,6R)-6-hydroxy-2-succinyl-cyclohexa-2,4-diene-1-carboxylate + pyruvate
- MenE/FadK, O-succinylbenzoic acid-CoA ligase (COG0318; EC 6.2.1.26): KALB_RS02850 (WP_030111387.1, 541 aa), KALB_RS03905 (WP_025354418.1, 553 aa), KALB_RS06890 (WP_035976646.1, 501 aa), KALB_RS07305 (WP_025355069.1, 514 aa), KALB_RS07310 (WP_025355070.1, 508 aa), KALB_RS08975 (WP_025355387.1, 514 aa), KALB_RS10005 (WP_025355583.1, 529 aa), KALB_RS10735 (WP_051913378.1, 519 aa), KALB_RS10950 (WP_025355766.1, 549 aa), KALB_RS11100 (WP_025355793.1, 452 aa), KALB_RS11125 (WP_025355798.1, 553 aa), KALB_RS11830 (WP_025355927.1, 524 aa), KALB_RS12805 (WP_025356114.1, 4625 aa), KALB_RS14730 (WP_025356479.1, 511 aa), KALB_RS15765 (WP_025356675.1, 514 aa), KALB_RS16120 (WP_025356743.1, 482 aa), KALB_RS16395 (WP_148309488.1, 570 aa), KALB_RS16860 (WP_025356889.1, 511 aa), KALB_RS16880 (WP_025356893.1, 546 aa), KALB_RS18870 (WP_042222259.1, 1270 aa), KALB_RS19555 (WP_025357407.1, 566 aa), KALB_RS20445 (WP_025357577.1, 559 aa), KALB_RS21265 (WP_025357734.1, 1143 aa), KALB_RS23385 (WP_025358134.1, 591 aa), KALB_RS25185 (WP_025358482.1, 490 aa), KALB_RS27080 (WP_025358820.1, 553 aa), KALB_RS27090 (WP_025358822.1, 4490 aa), KALB_RS27140 (WP_025358831.1, 505 aa), KALB_RS27640 (WP_236650041.1, 503 aa), KALB_RS28005 (WP_025358998.1, 526 aa), KALB_RS28450 (WP_081789574.1, 507 aa), KALB_RS28860 (WP_025359162.1, 510 aa), KALB_RS29115 (WP_081789585.1, 1624 aa), KALB_RS29360 (WP_025359256.1, 1363 aa), KALB_RS30135 (WP_052360498.1, 2518 aa), KALB_RS30230 (WP_025359422.1, 1234 aa), KALB_RS30465 (WP_025359461.1, 502 aa), KALB_RS30605 (WP_042220970.1, 472 aa), KALB_RS30670 (WP_025359502.1, 514 aa), KALB_RS30965 (WP_025359560.1, 567 aa), KALB_RS30975 (WP_025359562.1, 605 aa), KALB_RS31200 (WP_025359605.1, 575 aa), KALB_RS31890 (WP_025359735.1, 538 aa), KALB_RS37840 (WP_025360885.1, 495 aa), KALB_RS38135 (WP_025360939.1, 587 aa), KALB_RS38450 (WP_025361000.1, 563 aa), KALB_RS40135 (WP_025361327.1, 475 aa), KALB_RS40880 (WP_025361468.1, 393 aa), KALB_RS41085 (WP_030108267.1, 494 aa), KALB_RS41200 (WP_025361529.1, 522 aa), KALB_RS48765 (WP_201771833.1, 1101 aa), KALB_RS48785 (WP_201771840.1, 854 aa)
  2-succinylbenzoate + ATP + CoA = 2-succinylbenzoyl-CoA + AMP + diphosphate
- MenB, 1,4-dihydroxy-2-naphthoyl-CoA synthase (COG0447; EC 4.1.3.36): KALB_RS40875 (WP_025361467.1, 303 aa)
  2-succinylbenzoyl-CoA + H(+) = 1,4-dihydroxy-2-naphthoyl-CoA + H2O
- FadM, 1,4-dihydroxy-2-naphthoyl-CoA hydrolase (COG0824; EC 3.1.2.28): KALB_RS07425 (WP_042220286.1, 129 aa), KALB_RS15965 (WP_025356713.1, 137 aa), KALB_RS16115 (WP_025356742.1, 142 aa), KALB_RS26935 (WP_025358795.1, 297 aa), KALB_RS27650 (WP_025358930.1, 281 aa)
  1,4-dihydroxy-2-naphthoyl-CoA + H2O = 1,4-dihydroxy-2-naphthoate + CoA + H(+)
- MenA, 1,4-dihydroxy-2-naphthoate polyprenyltransferase (COG1575; EC 2.5.1.74): KALB_RS08950 (WP_030111016.1, 309 aa), KALB_RS40890 (WP_025361469.1, 294 aa)
  an all-trans-polyprenyl diphosphate + 1,4-dihydroxy-2-naphthoate + H(+) = a 2-demethylmenaquinol + CO2 + diphosphate
- Add, 6-amino-6-deoxyfutalosine deaminase (COG1816; EC 3.5.4.40): KALB_RS06730 (WP_025354958.1, 335 aa), KALB_RS39400 (WP_025361187.1, 362 aa)
  6-amino-6-deoxyfutalosine + H2O + H(+) = futalosine + NH4(+)
- MtnN, Futalosine hydrolase (COG0775; EC 3.2.2.26): KALB_RS07525 (WP_025355111.1, 303 aa), KALB_RS44445 (WP_025359597.1, 405 aa)
  futalosine + H2O = dehypoxanthine futalosine + hypoxanthine
Not found in this genome: MenC (COG1441), MqnA (COG1427), MqnD (COG2107)

Pathway or system: Menaquinone biosynthesis.
